A KEGG organism pathway
Organism: Metamycoplasma arthritidis (Prokaryotes > Bacteria > Mycoplasmatota > Metamycoplasma)
The steps and any description are KEGG's general ones. This genome's genes are matched to them by orthology.

Genes
  pstS (MARTH_orf861): phosphate binding protein PstS [K02040]
  dnaA (MARTH_orf001): chromosomal replication initiator protein DnaA [K02313]

The pathway described above: Two-component system - Metamycoplasma arthritidis
KEGG pathway mat02020
Class: Environmental Information Processing > Signal transduction
